Pathway: Streptomycin biosynthesis - Micrococcus luteus
KEGG pathway mlu00521
Organism: Micrococcus luteus (Prokaryotes > Bacteria > Actinomycetota > Micrococcus)
Projected from a reference pathway through KEGG orthologs, so not all of it need apply to this organism.
Class: Metabolism > Biosynthesis of other secondary metabolites

[Reactions]
- D-Glucose 1-phosphate <=> D-Glucose 6-phosphate (R08639, EC 5.4.2.2). Catalysed by phosphoglucomutase: Mlut_01060.
- D-Glucose 6-phosphate <=> 1D-myo-Inositol 3-phosphate (R07324, EC 5.5.1.4). Catalysed by myo-inositol-1-phosphate synthase: Mlut_23300.
- 1D-myo-Inositol 3-phosphate => myo-Inositol. 1D-myo-Inositol 3-phosphate + H2O <=> myo-Inositol + Orthophosphate (R01187, EC 3.1.3.25). Catalysed by myo-inositol-1(or 4)-monophosphatase: Mlut_04390, Mlut_05950.
